Organism: Equus caballus

Ligands in cell-cell communication lists:
AVP (Neurophysin 2 (Fragment)): listed by ConnectomeDB2025; inferred from the human pair; PMID 10519430, 10780976, 10866830, 12446593, 15084136, 1560825, 16158071, 8106369, 9264324, 9322919, 9334232, 9459574, 9864265, 9884074
OXT (Oxytocin-neurophysin 1 (Fragment)): listed by ConnectomeDB2025; inferred from the human pair; PMID 31664130

Receptor: AVPR1A